AGORA2 Anaerobacillus macyae DSM 16346: Ubiquinone and other terpenoid-quinone biosynthesis
Organism: Anaerobacillus macyae DSM 16346
23 reactions and 9 genes.

1. oxidoreductase (2OMMBOX), EC 1.14.13.-
   2-Octaprenyl-3-methyl-6-methoxy-1,4-benzoquinone + Nicotinamide adenine dinucleotide phosphate - reduced + O2 -> Water + Nicotinamide adenine dinucleotide phosphate + 2-Octaprenyl-3-methyl-5-hydroxy-6-methoxy-1,4-benzoquinone  (cytosol)
   Genes: AB986_RS06755

2. S-adenosylmethione:2-demthylmenaquinone methyltransferase (menaquinone 8) (AMMQT8)
   2-Demethylmenaquinone 8 + S-Adenosyl-L-methionine -> S-Adenosyl-L-homocysteine + proton + Menaquinone 8  (cytosol)
   Genes: AB986_RS09715 or AB986_RS07460

3. 2-heptaprenyl-1,4-naphthoquinone methyltransferase (EC 2.1.1.163) (PHYQS), EC 2.1.1.-
   S-Adenosyl-L-methionine + Demethylphylloquinone <-> S-Adenosyl-L-homocysteine + proton + phylloquinone  (cytosol)
   Genes: AB986_RS07460 or AB986_RS09715

4. Chorismate pyruvate lyase (CHRPL), EC 4.1.3.40
   chorismate -> 4-hydroxybenzoate + Pyruvate  (cytosol)

5. Hydroxybenzoate octaprenyltransferase (HBZOPT), EC 2.5.1.39
   4-hydroxybenzoate + all-trans-Octaprenyl diphosphate -> 3-Octaprenyl-4-hydroxybenzoate + Diphosphate  (cytosol)

6. Octaprenyl-hydroxybenzoate decarboxylase (OPHBDC), EC 4.1.1.-
   3-Octaprenyl-4-hydroxybenzoate + proton -> 2-Octaprenylphenol + Carbon dioxide  (cytosol)

7. R04987 (NOPHMO), EC 1.14.13.-
   2-Octaprenylphenol + proton + Nicotinamide adenine dinucleotide phosphate - reduced + O2 -> 2-Octaprenyl-6-hydroxyphenol + Water + Nicotinamide adenine dinucleotide phosphate  (cytosol)
   Genes: AB986_RS07410

8. 2-octaprenyl-6-hydroxyphenol methylase (OHPHM), EC 2.1.1.222, 2.1.1.64
   2-Octaprenyl-6-hydroxyphenol + S-Adenosyl-L-methionine -> 2-Octaprenyl-6-methoxyphenol + S-Adenosyl-L-homocysteine + proton  (cytosol)

9. 2-octaprenyl-6-methoxyphenol hydroxylase (2OMPHH), EC 1.14.13.-
   2-Octaprenyl-6-methoxyphenol + O2 -> 2-Octaprenyl-6-methoxy-1,4-benzoquinone + Water  (cytosol)
   Genes: AB986_RS06755

10. 2-octaprenyl-6-methoxyphenol hydroxylase (anaerobic) (OMPHHX3), EC 1.14.13.-
   2-Octaprenyl-6-methoxyphenol + 2 ATP + 3 Water + Nicotinamide adenine dinucleotide -> 2-Octaprenyl-6-methoxy-1,4-benzoquinol + 2 ADP + 3 proton + Nicotinamide adenine dinucleotide - reduced + 2 hydrogenphosphate  (cytosol)

11. 2-Octaprenyl-6-methoxy-benzoquinol methylase (OMBZLM), EC 2.1.1.201
   2-Octaprenyl-6-methoxy-1,4-benzoquinol + S-Adenosyl-L-methionine -> 2-Octaprenyl-3-methyl-6-methoxy- 1,4-benzoquinol + S-Adenosyl-L-homocysteine + proton  (cytosol)

12. 2-Octaprenyl-3-methyl-6-methoxy-1,4-benzoquinol hydroxylase (anaerobic) (OMMBLHX3), EC 1.14.13.-
   2-Octaprenyl-3-methyl-6-methoxy- 1,4-benzoquinol + 2 ATP + 3 Water + Nicotinamide adenine dinucleotide -> 2-Octaprenyl-3-methyl-5-hydroxy-6-methoxy-1,4-benzoquinol + 2 ADP + 3 proton + Nicotinamide adenine dinucleotide - reduced + 2 hydrogenphosphate  (cytosol)

13. 3-Dimethylubiquinonol 3-methyltransferase (DMQMT), EC 2.1.1.64
   2-Octaprenyl-3-methyl-5-hydroxy-6-methoxy-1,4-benzoquinol + S-Adenosyl-L-methionine -> S-Adenosyl-L-homocysteine + proton + Ubiquinol-8  (cytosol)

14. 2-Octaprenylphenol hydroxylase (anaerobic) (OPHHX3)
   2-Octaprenylphenol + 2 ATP + 3 Water + Nicotinamide adenine dinucleotide -> 2-Octaprenyl-6-hydroxyphenol + 2 ADP + 3 proton + Nicotinamide adenine dinucleotide - reduced + 2 hydrogenphosphate  (cytosol)

15. isochorismate synthase (ICHORS), EC 5.4.99.6
   chorismate <-> Isochorismate  (cytosol)
   Genes: AB986_RS15630 or AB986_RS15630

16. 2-succinyl-5-enolpyruvyl-6-hydroxy-3-cyclohexene-1-carboxylic-acid synthase (SEPHCHS), EC 2.2.1.9
   2-Oxoglutarate + proton + Isochorismate -> 2-Succinyl-5-enolpyruvyl-6-hydroxy-3-cyclohexene-1-carboxylate + Carbon dioxide  (cytosol)
   Genes: AB986_RS15635

17. 2-succinyl-6-hydroxy-2,4-cyclohexadiene-1-carboxylate synthase (SHCHCS3), EC 4.2.99.20
   2-Succinyl-5-enolpyruvyl-6-hydroxy-3-cyclohexene-1-carboxylate -> 2-Succinyl-6-hydroxy-2,4-cyclohexadiene-1-carboxylate + Pyruvate  (cytosol)
   Genes: AB986_RS15640

18. O-succinylbenzoate-CoA synthase (SUCBZS), EC 4.2.1.-
   2-Succinyl-6-hydroxy-2,4-cyclohexadiene-1-carboxylate -> Water + o-Succinylbenzoate  (cytosol)

19. o-succinylbenzoate-CoA ligase (SUCBZL), EC 6.2.1.26
   ATP + Coenzyme A + o-Succinylbenzoate -> AMP + Diphosphate + O-Succinylbenzoyl-CoA  (cytosol)
   Genes: AB986_RS15650

20. 1,4-dihydroxy-2-naphthoyl-CoA synthase (DHNAS)
   proton + O-Succinylbenzoyl-CoA -> 1,4-Dihydroxy-2-naphthoyl-CoA + Water  (cytosol)
   Genes: AB986_RS15645

21. naphthoate synthase (NPHS), EC 4.1.3.36
   O-Succinylbenzoyl-CoA -> Coenzyme A + 1,4-Dihydroxy-2-naphthoate  (cytosol)
   Genes: AB986_RS15645

22. 1,4-dihydroxy-2-naphthoate octaprenyltransferase (DHNAOT4), EC 2.5.1.74
   1,4-Dihydroxy-2-naphthoate + proton + all-trans-Octaprenyl diphosphate -> 2-Demethylmenaquinol 8 + Carbon dioxide + Diphosphate  (cytosol)

23. S-adenosylmethione:2-demthylmenaquinole methyltransferase (menaquinone 8) (AMMQLT8), EC 2.1.1.163
   2-Demethylmenaquinol 8 + S-Adenosyl-L-methionine -> S-Adenosyl-L-homocysteine + proton + Menaquinol 8  (cytosol)